One subsystem of Path2Models BMID000000142775, a genome-scale metabolic model of Phaeobacter gallaeciensis (strain ATCC 700781 / DSM 17395 / CIP 105210 / NBRC 16654 / BS107): 7 reactions and 12 genes.
The model assigns no subsystems; reactions are grouped by the KEGG pathway of their KEGG reaction, so a group may be only a fragment of its pathway. Arrows are two-way because the pipeline did not curate directions.

reaction | equation | compartment | EC | gene rule | PMID
R03898 | H2O + citraconate(2-) <=> D-erythro-3-methylmalate(2-) | intracellular | 4.2.1.35 | PGA1_c29780 or PGA1_c29790 | -
(2R,3S)-3-methylmalate:NAD+ oxidoreductase | NADH(2-) + CO(2) + 2-oxobutanoate <=> D-erythro-3-methylmalate(2-) + NAD(+) | intracellular | 1.1.1.85, 1.1.1.n5 | PGA1_c29830 | -
(R)-2-Methylmalate hydro-lyase | H2O + citraconate(2-) <=> D-citramalate(2-) | intracellular | 4.2.1.35 | PGA1_c29780 or PGA1_c29790 | -
pyruvate:pyruvate acetaldehydetransferase (decarboxylating) | H(+) + 2 pyruvate <=> CO(2) + 2-acetyllactate | intracellular | 2.2.1.6, 4.1.3.18 | PGA1_262p02320 or PGA1_c12350 or PGA1_c19360 or PGA1_c20210 or PGA1_c20220 | -
4-hydroxy-4-methyl-2-oxoglutarate pyruvate-lyase (pyruvate-forming) | 2 pyruvate <=> 4-hydroxy-4-methyl-2-oxoglutarate(2-) | intracellular | 4.1.3.17 | PGA1_c19420 | -
R05076 | H2O + mesaconyl-C1-CoA <=> (2R,3S)-β-methylmalyl-CoA | intracellular | - | PGA1_c03710 | -
Itaconate:CoA ligase (ADP-forming) | CoA + itaconate(2-) + ATP <=> itaconyl-CoA(5-) + ADP + phosphate | intracellular | 6.2.1.5 | PGA1_c03610 or PGA1_c03630 | -

Subsystem: C5-Branched dibasic acid metabolism